Organism: Capsicum annuum
Source: MapMan bin assignment (PLAZA 5.0)

Genes assigned to this bin (3):
- CAN.G1001.51
- CAN.G546.19
- CAN.G1432.19

MapMan bin: Cytoskeleton organisation > actin and tubulin folding > CCT chaperonin folding complex > subunit beta (CCT2)
Identifier: 20.3.1.2
Parent bin: Cytoskeleton organisation > actin and tubulin folding > CCT chaperonin folding complex
